Organism: Roseivirga pacifica. Proteins placed by automatic annotation (unreviewed entries).

Sub-pathway: L-serine from 3-phospho-D-glycerate
Step 1 of 3: phosphoglycerate dehydrogenase (EC 1.1.1.95); 2-oxoglutarate reductase (EC 1.1.1.399). Genes: SAMN05216290_2976 (A0A1I0QZT2)
  (2R)-3-phosphoglycerate + NAD(+) = 3-phosphooxypyruvate + NADH + H(+) [RHEA:12641]
  (R)-2-hydroxyglutarate + NAD(+) = 2-oxoglutarate + NADH + H(+) [RHEA:49612]
Step 2 of 3: phosphoserine transaminase (EC 2.6.1.52). Genes: SAMN05216290_2981 (A0A1I0QZA3)
  O-phospho-L-serine + 2-oxoglutarate = 3-phosphooxypyruvate + L-glutamate [RHEA:14329]
  4-(phosphooxy)-L-threonine + 2-oxoglutarate = (R)-3-hydroxy-2-oxo-4-phosphooxybutanoate + L-glutamate [RHEA:16573]

Pathway: L-serine biosynthesis (amino-acid biosynthesis) in Roseivirga pacifica.
